A KEGG organism pathway
Organism: Wujia chipingensis (Prokaryotes > Bacteria > Clostridia > Wujia)
Derived from the reference map by orthology, which does not show that the pathway is active here.

[Reaction sequence 1]
1) Acetyl-CoA <=> Acetyl phosphate. Acetyl-CoA + Orthophosphate <=> CoA + Acetyl phosphate (R00230, EC 2.3.1.8). Catalysed by phosphate acetyltransferase: pta (H9Q76_06400).
2) Acetyl phosphate <=> Acetate. ATP + Acetate <=> ADP + Acetyl phosphate (R00315, EC 2.7.2.1). Catalysed by acetate kinase: H9Q76_06405.

[Further reactions]
- Pyruvate <=> Acetyl-CoA. 2 Reduced ferredoxin + Acetyl-CoA + CO2 + 2 H+ <=> 2 Oxidized ferredoxin + Pyruvate + CoA (R01196, EC 1.2.7.1). Catalysed by pyruvate ferredoxin oxidoreductase alpha subunit: porA (H9Q76_03260); pyruvate ferredoxin oxidoreductase beta subunit: H9Q76_03255; pyruvate ferredoxin oxidoreductase delta subunit: H9Q76_03265; pyruvate ferredoxin oxidoreductase gamma subunit: H9Q76_03270.
- Pyruvate <=> Phosphoenolpyruvate. ATP + Pyruvate + Orthophosphate <=> AMP + Phosphoenolpyruvate + Diphosphate (R00206, EC 2.7.9.1). Catalysed by pyruvate, orthophosphate dikinase: H9Q76_07885.
- Phosphoenolpyruvate => Pyruvate. ATP + Pyruvate <=> ADP + Phosphoenolpyruvate (R00200, EC 2.7.1.40). Catalysed by pyruvate kinase: pyk (H9Q76_01235).
- Acetyl phosphate => Acetate. Acetyl phosphate + H2O <=> Acetate + Orthophosphate (R00317, EC 3.6.1.7). Catalysed by acylphosphatase: H9Q76_06675.
- Acetyl-CoA + Formate <=> Pyruvate. Acetyl-CoA + Formate <=> CoA + Pyruvate (R00212, EC 2.3.1.54). Catalysed by formate C-acetyltransferase: pflB (H9Q76_09405).
- Acetyl-CoA => Acetoacetyl-CoA. 2 Acetyl-CoA <=> CoA + Acetoacetyl-CoA (R00238, EC 2.3.1.9). Catalysed by acetyl-CoA C-acetyltransferase: H9Q76_02605, H9Q76_05230.
- (S)-Malate <=> Pyruvate. (S)-Malate + NAD+ <=> Pyruvate + CO2 + NADH + H+ (R00214, EC 1.1.1.38). Catalysed by malate dehydrogenase (oxaloacetate-decarboxylating): H9Q76_03765.
- Acetyl-CoA => Malonyl-CoA. ATP + Acetyl-CoA + HCO3- <=> ADP + Orthophosphate + Malonyl-CoA (R00742, EC 6.4.1.2). Catalysed by acetyl-CoA carboxylase carboxyl transferase subunit alpha: H9Q76_07660; acetyl-CoA carboxylase carboxyl transferase subunit beta: H9Q76_07665.
- Acetyl-CoA => alpha-Isopropylmalate. alpha-Isopropylmalate + CoA <=> Acetyl-CoA + 3-Methyl-2-oxobutanoic acid + H2O (R01213, EC 2.3.3.13). Catalysed by 2-isopropylmalate synthase: H9Q76_02480.
- (R)-Lactate <=> Pyruvate. (R)-Lactate + NAD+ <=> Pyruvate + NADH + H+ (R00704, EC 1.1.1.28). Catalysed by D-lactate dehydrogenase: H9Q76_09220.
- Oxaloacetate <=> Phosphoenolpyruvate. ATP + Oxaloacetate <=> ADP + Phosphoenolpyruvate + CO2 (R00341, EC 4.1.1.49). Catalysed by phosphoenolpyruvate carboxykinase (ATP): pckA (H9Q76_13320).
- Phosphoenolpyruvate => Pyruvate. Nucleoside triphosphate + Pyruvate <=> NDP + Phosphoenolpyruvate (R02320, EC 2.7.1.40). Catalysed by pyruvate kinase: pyk.
- Oxaloacetate => Pyruvate. Oxaloacetate + 2 Sodium cation <=> Pyruvate + CO2 + 2 Sodium cation (R12212, EC 7.2.4.2). Catalysed by oxaloacetate decarboxylase (Na+ extruding) subunit alpha: H9Q76_06180; carboxybiotin decarboxylase: H9Q76_06175, H9Q76_10800.
- (S)-Malate <=> Fumarate. (S)-Malate <=> Fumarate + H2O (R01082, EC 4.2.1.2). Catalysed by fumarate hydratase subunit alpha: H9Q76_00445; fumarate hydratase subunit beta: H9Q76_00455.
- (S)-Lactate <=> Pyruvate. (S)-Lactate + NAD+ <=> Pyruvate + NADH + H+ (R00703, EC 1.1.1.27). Catalysed by L-lactate dehydrogenase: H9Q76_10950.
- (R)-S-Lactoylglutathione => (R)-Lactate. (R)-S-Lactoylglutathione + H2O <=> Glutathione + (R)-Lactate (R01736, EC 3.1.2.6). Catalysed by hydroxyacylglutathione hydrolase: H9Q76_01605.

The pathway described above: Pyruvate metabolism - Wujia chipingensis
KEGG pathway wcp00620
Class: Metabolism > Carbohydrate metabolism

[Modules complete in this genome]
- Phosphate acetyltransferase-acetate kinase pathway, acetyl-CoA => acetate (M00579)
- Pyruvate oxidation, pyruvate => acetyl-CoA (M00307)
